DNA damage response > homologous recombination repair (HR) > DNA resection MRE11-RAD50-NBS1 (MRN) complex > component RAD50
Aquilegia oxysepala, MapMan bin assignment (PLAZA 5.0)

Identifier: 14.3.3.2
Parent bin: DNA damage response > homologous recombination repair (HR) > DNA resection MRE11-RAD50-NBS1 (MRN) complex

Genes assigned to this bin (2):
- Aqoxy430s001
- Aqoxy2G03932
